IMP biosynthesis via salvage pathway in Erwinia tasmaniensis Et1/99

Class: Purine metabolism. Proteins placed by automatic annotation (unreviewed entries).

Sub-pathway: IMP from hypoxanthine
Step 1 of 1: hypoxanthine phosphoribosyltransferase (EC 2.4.2.8). Genes: hpt (ETA_08510, B2VD12)
  IMP + diphosphate = hypoxanthine + 5-phospho-alpha-D-ribose 1-diphosphate [RHEA:17973]
  GMP + diphosphate = guanine + 5-phospho-alpha-D-ribose 1-diphosphate [RHEA:25424]

Sub-pathway: IMP from inosine
Step 1 of 1: inosine kinase (EC 2.7.1.73). Genes: gsk (ETA_24630, B2VHW8)
  inosine + ATP = IMP + ADP + H(+) [RHEA:21140]
  guanosine + ATP = GMP + ADP + H(+) [RHEA:27710]
